Organism: Caldicoprobacter faecalis. Proteins placed by automatic annotation (unreviewed entries).

Member: anhydro-N-acetylmuramic acid kinase (EC 2.7.1.170). Genes: anmK (SAMN05444406_10312, A0A1I5SQX8)
  1,6-anhydro-N-acetyl-beta-muramate + ATP + H2O = N-acetyl-D-muramate 6-phosphate + ADP + H(+) [RHEA:24952]

Pathway: peptidoglycan recycling (cell wall biogenesis) in Caldicoprobacter faecalis.
